# LOC104097255 targets

Organism: Nicotiana tomentosiformis
Source: PlantRegMap

Genes with the motif in their promoter (539):
LOC104096896, LOC104102787, LOC104113346, LOC104099075, LOC104102831, LOC104120028, LOC104106399, LOC104099871, LOC104118878, LOC104106038, LOC104102519, LOC104088366, LOC104089158, LOC104089212, LOC104085071, LOC104095812, LOC104097787, LOC104096786, LOC104087020, LOC104098430, LOC104112451, LOC104088260, LOC104104219, LOC104092071, LOC104099865,
LOC104116814, LOC104108177, LOC104109320, LOC104087170, LOC104118609, LOC104097717, LOC104101613, LOC104090300, LOC104094871, LOC104097289, LOC104090771, LOC104099470, LOC104104381, LOC104102440, LOC104096170, LOC104120702, LOC104118807, LOC104090646, LOC104088995, LOC104099476, LOC104116215, LOC104093725, LOC104114266, LOC104090852, LOC104088407,
LOC104095264, LOC104098387, LOC104111930, LOC104092608, LOC104115634, LOC104111586, LOC104094588, LOC104087507, LOC104091889, LOC104086395, LOC104098118, LOC104089921, LOC104115993, LOC104095512, LOC104112955, LOC104120431, LOC104099043, LOC104095459, LOC104113991, LOC104108545, LOC104102741, LOC104105981, LOC104118154, LOC104121263, LOC104109528,
LOC104092322, LOC104105701, LOC104095439, LOC104089998, LOC104104258, LOC104090310, LOC104114275, LOC104097409, LOC104101285, LOC104120206, LOC104102098, LOC104099467, LOC104100571, LOC104087043, LOC104115542, LOC104116334, LOC104118046, LOC104105793, LOC104085916, LOC104085213, LOC104107533, LOC104112892, LOC104110698, LOC104121206, LOC104092807,
LOC104093910, LOC104102557, LOC104108675, LOC104116096, LOC104094814, LOC104118480, LOC104088368, LOC104095071, LOC104091134, LOC104101863, LOC104088235, LOC104102528, LOC104087480, LOC104121102, LOC104113478, LOC104087989, LOC104112903, LOC104106643, LOC104102707, LOC104096131, LOC104087602, LOC104089145, LOC104110131, LOC104109650, NitoCp121,
LOC104094052, LOC104104090, LOC104117066, LOC104100438, LOC104106061, LOC104119413, LOC104092449, LOC104096877, LOC104109197, LOC104092195, LOC104089821, LOC104103949, LOC104116039, LOC104112237, LOC104096853, LOC104107314, LOC104090309, LOC104093112, LOC104097671, LOC104108150, LOC104104405, LOC104104736, LOC104104855, LOC104102064, LOC104109365,
LOC104120126, LOC104091928, LOC104108625, LOC104106550, LOC104092616, LOC104114717, LOC104089897, LOC104108762, LOC104103981, LOC104095555, LOC104114814, LOC104096316, LOC104121227, LOC104097795, LOC104111903, LOC104099863, LOC104095204, LOC104111818, LOC104085187, LOC104112978, LOC104092198, LOC104090818, LOC104089658, LOC104119553, LOC104108969,
LOC104104765, LOC104106142, LOC104105609, LOC104092560, LOC104105361, LOC104087472, LOC104102027, LOC104109074, LOC104120645, LOC104095633, LOC104103179, LOC104109434, LOC104107149, LOC104092307, trnI, LOC104107771, LOC104102042, LOC104111483, LOC104084665, LOC104098835, LOC104099841, LOC104087008, LOC104108342, LOC104120169, LOC104118571,
LOC104092155, LOC104093724, LOC104093545, LOC104114966, LOC104099597, LOC104103599, LOC104121252, LOC104099803, LOC104117891, LOC104118643, LOC104101733, LOC104110015, LOC104096414, LOC104086745, LOC104098605, LOC104091588, LOC104106506, LOC104090040, LOC104093835, LOC104111220, LOC104106322, LOC104108228, LOC104121555, LOC104111219, LOC104092069,
LOC104102259, LOC104088402, LOC104118597, LOC104105341, LOC104114747, LOC104096828, LOC104117177, LOC104103001, LOC104117934, LOC104106206, LOC104113178, LOC104085667, LOC104093974, LOC104108575, LOC104086687, LOC104109339, LOC104095579, LOC104104753, LOC104117703, LOC104085576, LOC104104600, LOC104117338, LOC104111140, LOC104092267, LOC104110702,
LOC104092695, LOC104120063, LOC104098165, LOC104121412, LOC104118801, LOC104095137, LOC104097413, LOC104095146, LOC104085061, LOC104107380, LOC104106435, LOC104105876, LOC104113761, LOC104098431, LOC104092940, LOC104100829, LOC104094641, LOC104099156, LOC104110772, LOC104114894, LOC104088541, LOC104101559, LOC104095953, LOC104103383, LOC104085536,
LOC104107872, LOC104097880, LOC104094288, LOC104097396, LOC104103294, LOC104095136, LOC104084656, LOC104102439, LOC104110709, LOC104120232, LOC104106901, TRNAN-GUU, LOC104097300, LOC104097136, LOC104121291, LOC104112642, LOC104104801, LOC104089527, LOC104115369, LOC104119934, trnV, LOC104110052, LOC104107391, LOC104089408, LOC104115576,
LOC104093744, LOC104106447, LOC104106056, LOC104098658, LOC104095516, LOC104098485, LOC104118077, LOC104091800, LOC104098159, LOC104086468, LOC104105839, LOC104119206, LOC104088158, LOC104119660, LOC104097852, LOC104087266, LOC104097930, LOC104116717, LOC104098860, LOC104089526, LOC104096876, LOC104105222, LOC104115909, LOC104102200, LOC104088302,
LOC104094308, LOC104109414, LOC104104237, LOC104098292, LOC104086045, LOC104112610, LOC104090787, LOC104109120, LOC104093913, LOC104091864, LOC104116686, LOC104101913, LOC104096591, LOC104091762, LOC104098385, LOC104108017, LOC104101287, LOC104096222, LOC104120156, LOC104113404, LOC104102653, LOC104109880, LOC104113172, LOC104111029, LOC104104775,
LOC104097169, LOC104103267, LOC104094190, LOC104100450, LOC104096977, LOC104095828, LOC104095734, LOC104108694, LOC104100106, LOC104095758, LOC104105742, LOC104120544, LOC104096951, LOC104103230, LOC104098166, LOC104107902, LOC104091297, LOC104116609, LOC104090103, LOC104093963, LOC104113638, LOC104112900, LOC104096206, LOC104112290, LOC104113523,
LOC104109126, LOC104106211, LOC104101221, LOC104085498, LOC104085232, LOC104109883, LOC104118097, LOC104089194, LOC104121414, LOC104109463, LOC104115686, TRNAQ-CUG, LOC104094688, LOC104088927, LOC104107142, LOC104089758, LOC104093682, LOC104113710, LOC104102673, LOC104104792, LOC104102433, LOC104091602, LOC104109220, LOC104102097, LOC104096223,
LOC104095243, LOC104108367, LOC104112127, TRNAY-GUA, LOC104114529, LOC104111389, LOC104118618, LOC104119353, LOC104119573, LOC104114103, LOC104094852, LOC104105974, LOC104114373, TRNAM-CAU, LOC104099787, LOC104086085, LOC104107789, LOC104107133, LOC104110168, LOC104117627, LOC104096010, LOC104116322, LOC104108583, trnM, LOC104097676,
LOC104107459, LOC104108126, TRNAQ-UUG, LOC104098339, LOC104116238, LOC104121373, LOC104121506, LOC104106344, LOC104100062, LOC104085927, LOC104102819, LOC104098583, LOC104115115, LOC104106792, LOC104087851, LOC104113812, LOC104096692, LOC104120084, LOC104121068, LOC104112794, LOC104111384, TRNAS-AGA, LOC104094041, LOC104109823, LOC104087001,
LOC104105078, LOC104089514, LOC104091927, LOC104088133, LOC104113374, LOC104099842, LOC104097931, LOC104108689, LOC104090107, LOC104115011, LOC104112355, LOC104100543, LOC104118412, LOC104109713, LOC104104815, LOC104089229, LOC104090243, LOC104097992, LOC104120430, LOC104086135, LOC104120276, LOC104103906, LOC104108045, LOC104099934, LOC104094676,
LOC104115107, LOC104116044, LOC104107511, LOC104111190, LOC104088826, LOC104104846, LOC104095298, LOC104107431, LOC104116328, LOC104110355, LOC104091694, TRNAK-CUU, LOC104103273, LOC104085620, LOC104095093, LOC104085409, LOC104106687, LOC104110431, LOC104102752, LOC104088126, LOC104107255, LOC104107617, LOC104091063, LOC104086141, LOC104098588,
LOC104112844, LOC104104309, LOC104090678, LOC104112884, LOC104100430, LOC104120009, LOC104100282, LOC104091448, LOC104116204, LOC104112945, LOC104099336, LOC104109947, LOC104084875, LOC104111469, LOC104120256, LOC104104358, NitoCp122, LOC104099729, LOC104095125, LOC104107077, LOC104113517, LOC104117222, LOC104097486, LOC104108894, LOC104085386,
LOC104116286, LOC104098172, LOC104108327, LOC104093888, LOC104085411, LOC104091848, LOC104100880, LOC104121044, LOC104102104, LOC104104616, LOC104100418, LOC104099539, LOC104103694, LOC104109053
